A KEGG organism pathway
Organism: Corynebacterium argentoratense (Prokaryotes > Bacteria > Actinomycetota > Corynebacterium)
Genes are placed on KEGG's reference pathway by orthology. The organism may not use every step.

Reactions
  3-Oxopropanoate => Acetyl-CoA. 3-Oxopropanoate + CoA + NAD+ <=> Acetyl-CoA + CO2 + NADH + H+ (R00705, EC 1.2.1.18, 1.2.1.27). Catalysed by malonate-semialdehyde dehydrogenase (acetylating) / methylmalonate-semialdehyde dehydrogenase: CARG_00220.
  3-Oxopropanoate => Acetyl-CoA. 3-Oxopropanoate + CoA + NADP+ <=> Acetyl-CoA + CO2 + NADPH + H+ (R00706, EC 1.2.1.18). Catalysed by malonate-semialdehyde dehydrogenase (acetylating) / methylmalonate-semialdehyde dehydrogenase: CARG_00220.
  Glycerone phosphate => D-Glyceraldehyde 3-phosphate. D-Glyceraldehyde 3-phosphate <=> Glycerone phosphate (R01015, EC 5.3.1.1). Catalysed by triosephosphate isomerase (TIM): CARG_05120.

This pathway is Inositol phosphate metabolism - Corynebacterium argentoratense.
KEGG pathway caz00562
Class: Metabolism > Carbohydrate metabolism
